A KEGG organism pathway
Organism: Trichechus manatus latirostris (Florida manatee) (Eukaryotes > Animals > Mammals > other Eutheria)
Genes are placed on KEGG's reference pathway by orthology. The organism may not use every step.

Interactions and regulation (reference wiring, genes placed by orthology)
IRAK4 binds MYD88 and IRAK1.
IRAK1 phosphorylates NFKBIA.
NFKBIA binds REL.
BTRC/FBXW11 activates NFKBIA by ubiquitination.
DUOX2/DUOX1 activates Hydrogen peroxide.
MAP3K4 activates MAP2K3 by phosphorylation.
MAP2K3 activates MAPK11 group (MAPK11, MAPK12, MAPK14, MAPK13) by phosphorylation.
MAPK11 group activates ATF2 by phosphorylation.
UBE2D2/UBE2D1/UBE2D3 binds BIRC2/BIRC3.
BIRC2/BIRC3 binds UBE2N/111819196 [UBE2N].
BIRC2/BIRC3 binds CASP8 (ubiquitination).
CASP8 binds FADD.
MAP3K7 activates MAP2K7 by phosphorylation.
MAP3K7 binds TAB2.
MAP2K7 activates MAPK8/MAPK10/MAPK9 by phosphorylation.
IKBKB activates NFKB1 by phosphorylation.
FAF1 inhibits NFKB1.

Genes
FADD (101352734): FAS-associated death domain protein [K02373]
NFKB1 (101351866): nuclear factor NF-kappa-B p105 subunit isoform X1 [K02580]
BTRC (101345935): F-box/WD repeat-containing protein 1A isoform X1 [K03362]
FBXW11 (101354147): F-box/WD repeat-containing protein 11 isoform X2 [K03362]
CASP8 (101344302): caspase-8 isoform X1 [K04398; EC 3.4.22.61]
TAB2 (101355146): TGF-beta-activated kinase 1 and MAP3K7-binding protein 2 [K04404]
MAP3K7 (101346094): mitogen-activated protein kinase kinase kinase 7 [K04427; EC 2.7.11.25]
MAP3K4 (101342450): mitogen-activated protein kinase kinase kinase 4 isoform X3 [K04428; EC 2.7.11.25]
MAP2K7 (101346746): mitogen-activated protein kinase kinase 7 [K04431; EC 2.7.12.2]
MAP2K3 (101355711): mitogen-activated protein kinase kinase 3 [K04432; EC 2.7.12.2]
MAPK8 (101343546): mitogen-activated protein kinase 8/9/10 (c-Jun N-terminal kinase) [K04440; EC 2.7.11.24]
MAPK10 (101351734): mitogen-activated protein kinase 8/9/10 (c-Jun N-terminal kinase) [K04440; EC 2.7.11.24]
MAPK9 (101351967): mitogen-activated protein kinase 8/9/10 (c-Jun N-terminal kinase) [K04440; EC 2.7.11.24]
MAPK11 (101347350): p38 MAP kinase [K04441; EC 2.7.11.24]
MAPK12 (101352466): p38 MAP kinase [K04441; EC 2.7.11.24]
MAPK14 (101361614): p38 MAP kinase [K04441; EC 2.7.11.24]
MAPK13 (101361872): p38 MAP kinase [K04441; EC 2.7.11.24]
JUN (101361653): transcription factor AP-1 [K04448]
ATF2 (101359884): cyclic AMP-dependent transcription factor ATF-2 [K04450]
MYD88 (101341326): myeloid differentiation primary response protein MyD88 isoform X1 [K04729]
IRAK1 (101350273): interleukin-1 receptor-associated kinase 1 [K04730; EC 2.7.11.1]
IRAK4 (101349224): interleukin-1 receptor-associated kinase 4 isoform X1 [K04733; EC 2.7.11.1]
NFKBIA (101355353): NF-kappa-B inhibitor alpha [K04734]
UBE2D2 (101343019): ubiquitin-conjugating enzyme E2 D2 isoform X2 [K06689; EC 2.3.2.23]
UBE2D1 (101347475): ubiquitin-conjugating enzyme E2 D1 isoform X1 [K06689; EC 2.3.2.23]
UBE2D3 (101359032): ubiquitin-conjugating enzyme E2 D3 [K06689; EC 2.3.2.23]
IKBKB (101351256): inhibitor of nuclear factor kappa-B kinase subunit beta isoform X1 [K07209; EC 2.7.11.10]
REL (101357849): proto-oncogene c-Rel isoform X1 [K09254]
ANK2 (101354866): ankyrin-2 isoform X1 [K09255]
UBE2N (101348454): ubiquitin-conjugating enzyme E2 N [K10580; EC 2.3.2.23]
111819196: ubiquitin-conjugating enzyme E2 N-like [K10580; EC 2.3.2.23]
DUOX2 (101345381): LOW QUALITY PROTEIN: dual oxidase 2 [K13411; EC 1.6.3.1, 1.11.1.-]
DUOX1 (101356645): LOW QUALITY PROTEIN: dual oxidase 1 [K13411; EC 1.6.3.1, 1.11.1.-]
BIRC2 (101342531): baculoviral IAP repeat-containing protein 2 [K16060]
BIRC3 (101342785): baculoviral IAP repeat-containing protein 3 isoform X1 [K16060]
FAF1 (101341637): FAS-associated factor 1 [K20703]

This pathway is Toll and Imd signaling pathway - Trichechus manatus latirostris (Florida manatee).
KEGG pathway tmu04624
Class: Organismal Systems > Immune system
